One subsystem of AGORA2 Methylobacterium populi BJ001, a genome-scale metabolic model of Methylobacterium populi BJ001, version 2.01: 18 reactions and 23 genes.
Reactions are grouped by the subsystem they have in other AGORA2 strains.

1. (R)-3-Hydroxybutanoyl-CoA:NADP+ oxidoreductase
   (R)-3-hydroxybutanoyl-CoA(4-) + NADP+ <-> Acetoacetyl-CoA + H+ + NADPH  (cytoplasm)
   Genes: g.1485.peg.3167 or g.1485.peg.3167

2. Formate Dehydrogenase, EC 1.2.1.2
   Formate + NAD+ -> CO2 + NADH  (cytoplasm)
   Genes: g.1485.peg.1212 or g.1485.peg.2670 or g.1485.peg.4388 or g.1485.peg.500 or g.1485.peg.3247 or g.1485.peg.2065

3. hydroxypyruvate isomerase, EC 5.3.1.22
   3-hydroxypyruvate <-> 2-Hydroxy-3-oxopropanoate  (cytoplasm)
   Genes: g.1485.peg.4194

4. tartronate semialdehyde reductase irreversible
   2-Hydroxy-3-oxopropanoate + H+ + NADH -> D-glycerate + NAD+  (cytoplasm)
   Genes: g.1485.peg.2607 or g.1485.peg.2607

5. Glycerate Kinase, EC 2.7.1.165, 2.7.1.31
   ATP + D-glycerate -> D-Glycerate 2-phosphate + ADP + H+  (cytoplasm)
   Genes: g.1485.peg.2007

6. (R,R)-tartrate carboxy-lyase (D-glycerate-forming), EC 4.1.1.73
   H+ + L-tartrate <-> CO2 + D-glycerate  (cytoplasm)
   Genes: (g.1485.peg.4478 or g.1485.peg.4679) and (g.1485.peg.4478 or g.1485.peg.4679)

7. tartronate semialdehyde reductase, NADP, EC 1.1.1.60
   2-Hydroxy-3-oxopropanoate + H+ + NADPH <-> D-glycerate + NADP+  (cytoplasm)
   Genes: g.1485.peg.2607 or g.1485.peg.2607

8. (3S)-3-Carboxy-3-hydroxypropanoyl-CoA glyoxylate-lyase
   Malyl-CoA (iSO783) <-> Acetyl-CoA + glyoxylate + H+  (cytoplasm)
   Genes: g.1485.peg.3743 or g.1485.peg.274 or g.1485.peg.274 or g.1485.peg.3743

9. Glyoxylate Oxidase
   glyoxylate + H2O + NAD+ -> 2 H+ + NADH + oxalate(2-)  (cytoplasm)
   Genes: g.1485.peg.476 or g.1485.peg.945 or g.1485.peg.2980

10. Glycolate dehydrogenase (NAD), EC 1.1.1.26
   glyoxylate + H+ + NADH -> glycolate + NAD+  (cytoplasm)
   Genes: (g.1485.peg.4669 and g.1485.peg.4669) or g.1485.peg.4669 or g.1485.peg.197

11. Glycolate oxidase, EC 1.1.3.15
   glycolate + O2 -> glyoxylate + Hydrogen peroxide  (cytoplasm)
   Genes: unknown gene and g.1485.peg.5451

12. Glycolate Dehydrogenase (NADP), EC 1.1.1.79
   glyoxylate + H+ + NADPH -> glycolate + NADP+  (cytoplasm)
   Genes: g.1485.peg.4669 and g.1485.peg.4669

13. Glycolate oxidase, EC 1.1.3.15
   glycolate + Ubiquinone-8 -> glyoxylate + Ubiquinol-8  (cytoplasm)
   Genes: g.1485.peg.5451 and g.1485.peg.4622 and g.1485.peg.2144

14. Glycolate oxidase, EC 1.1.3.15
   glycolate + Menaquinone 8 -> glyoxylate + Menaquinol 8  (cytoplasm)
   Genes: g.1485.peg.2144 and g.1485.peg.4622 and g.1485.peg.5451

15. Glycolate oxidase, EC 1.1.3.15
   2-Demethylmenaquinone 8 + glycolate -> 2-Demethylmenaquinol 8 + glyoxylate  (cytoplasm)
   Genes: g.1485.peg.4622 and g.1485.peg.5451 and g.1485.peg.2144

16. Phosphoglycolate Phosphatase, EC 3.1.3.18
   2-phosphonatoglycolate(3-) + H2O -> glycolate + phosphate  (cytoplasm)
   Genes: g.1485.peg.1870

17. tartrate dehydrogenase, EC 1.1.1.93
   NAD+ + L-tartrate <-> H+ + NADH + Oxaloglycolate  (cytoplasm)
   Genes: ((g.1485.peg.4679 or g.1485.peg.4478) and (g.1485.peg.4478 or g.1485.peg.4679)) or g.1485.peg.4478 or g.1485.peg.4679

18. meso-Tartaric acid:NAD+ oxidoreductase, EC 1.1.1.93
   NAD+ + meso-Tartrate <-> H+ + NADH + Oxaloglycolate  (cytoplasm)
   Genes: ((g.1485.peg.4478 or g.1485.peg.4679) and (g.1485.peg.4478 or g.1485.peg.4679)) or g.1485.peg.4478 or g.1485.peg.4679

Genes: g.1485.peg.3167, g.1485.peg.1212, g.1485.peg.2670, g.1485.peg.4388, g.1485.peg.500, g.1485.peg.3247, g.1485.peg.2065, g.1485.peg.476, g.1485.peg.945, g.1485.peg.2980, g.1485.peg.2007, g.1485.peg.4669, g.1485.peg.197, g.1485.peg.5451, g.1485.peg.4622, g.1485.peg.2144, g.1485.peg.4194, g.1485.peg.3743, g.1485.peg.274, g.1485.peg.1870, g.1485.peg.4478, g.1485.peg.4679, g.1485.peg.2607

Subsystem: Glyoxylate and dicarboxylate metabolism